Aminoacyl-tRNA biosynthesis in Faecalimonas umbilicata (metagenomic species pangenome msp_0111)
Subsystem of Gut microbiome atlas model msp_0111, a genome-scale metabolic model of Faecalimonas umbilicata (metagenomic species pangenome msp_0111). It holds 18 reactions.
The model file names no subsystems; reactions are grouped by the subsystem or pathway that their identifiers have in BiGG, VMH, KEGG or MetaCyc, so a group may be only a fragment of its pathway.

1. L-Tyrosine:tRNA(Tyr) ligase (AMP-forming), EC 6.1.1.1
   ATP + H+ + L-Tyrosine + tRNA(Tyr) => PPi + AMP + L-Tyrosyl-tRNA(Tyr)  (cytosol)

2. L-Alanine:tRNA(Ala) ligase (AMP-forming), EC 6.1.1.7
   ATP + L-Alanine + H+ + tRNA(Ala) => PPi + AMP + L-Alanyl-tRNA  (cytosol)

3. L-Arginine:tRNA(Arg) ligase (AMP-forming), EC 6.1.1.19
   ATP + L-Arginine + H+ + tRNA(Arg) => PPi + AMP + L-Arginyl-tRNA  (cytosol)

4. L-Asparagine:tRNA(Asn) ligase (AMP-forming), EC 6.1.1.22
   ATP + H+ + L-Asparagine + tRNA(Asn) => PPi + AMP + Asn-tRNA(Asn)  (cytosol)

5. L-Cysteine:tRNA(Cys) ligase (AMP-forming), EC 6.1.1.16
   ATP + H+ + L-Cysteine + tRNA(Cys) => PPi + AMP + L-Cysteinyl-tRNA(Cys)  (cytosol)

6. L-Glutamine:tRNA(Gln) ligase (AMP-forming), EC 6.1.1.18
   ATP + L-Glutamine + H+ + tRNA(Gln) => PPi + AMP + Gln-tRNA(Gln)  (cytosol)

7. Glycine:tRNA(Gly) ligase (AMP-forming), EC 6.1.1.14
   ATP + Glycine + H+ + tRNA(Gly) => PPi + AMP + Glycyl-tRNA(Gly)  (cytosol)

8. L-Histidine:tRNA(His) ligase (AMP-forming), EC 6.1.1.21
   ATP + H+ + L-Histidine + tRNA(His) => PPi + AMP + L-Histidyl-tRNA(His)  (cytosol)

9. L-Isoleucine:tRNA(Ile) ligase (AMP-forming), EC 6.1.1.5
   ATP + H+ + L-Isoleucine + tRNA(Ile) => PPi + AMP + L-Isoleucyl-tRNA(Ile)  (cytosol)

10. L-Leucine:tRNA(Leu) ligase (AMP-forming), EC 6.1.1.4
   ATP + H+ + L-Leucine + tRNA(Leu) => PPi + AMP + L-Leucyl-tRNA  (cytosol)

11. L-Methionine:tRNAMet ligase (AMP-forming), EC 6.1.1.10
   ATP + L-Methionine + H+ + tRNA(Met) => PPi + AMP + L-Methionyl-tRNA  (cytosol)

12. L-Phenylalanine:tRNA(Ala) ligase (AMP-forming), EC 6.1.1.20
   ATP + L-Phenylalanine + H+ + tRNA(Phe) => PPi + AMP + L-Phenylalanyl-tRNA(Phe)  (cytosol)

13. L-Proline:tRNA(Pro) ligase (AMP-forming), EC 6.1.1.15
   ATP + H+ + L-Proline + tRNA(Pro) => PPi + AMP + L-Prolyl-tRNA(Pro)  (cytosol)

14. L-Serine:tRNA(Ser) ligase (AMP-forming), EC 6.1.1.11
   ATP + L-Serine + tRNA(Ser) => PPi + AMP + L-Seryl-tRNA(Ser)  (cytosol)

15. L-Threonine:tRNA(Thr) ligase (AMP-forming), EC 6.1.1.3
   ATP + L-Threonine + tRNA(Thr) => PPi + AMP + L-Threonyl-tRNA(Thr)  (cytosol)

16. L-Tryptophan -tRNA(Trp) ligase (AMP-forming), EC 6.1.1.2
   ATP + L-Tryptophan + H+ + tRNA(Trp) => PPi + AMP + L-Tryptophanyl-tRNA(Trp)  (cytosol)

17. L-Valine:tRNAVal ligase (AMP-forming), EC 6.1.1.9
   ATP + H+ + L-Valine + tRNA(Val) => PPi + AMP + L-Valyl-tRNA(Val)  (cytosol)

18. L-Aspartate:tRNA(Asp) ligase (AMP-forming), EC 6.1.1.12, 6.1.1.23
   ATP + L-Aspartate + H+ + tRNA(Asp) => PPi + AMP + L-Aspartyl-tRNA(Asp)  (cytosol)